EMBL GEMs Halomonas saccharevitans CGMCC 1 6493: Cofactor and Prosthetic Group Biosynthesis
Organism: Halomonas saccharevitans CGMCC 1 6493
137 reactions and 129 genes.
The model file names no subsystems; reactions are grouped by the subsystem or pathway that their identifiers have in BiGG, VMH, KEGG or MetaCyc, so a group may be only a fragment of its pathway.

1. 4-amino-4-deoxychorismate synthase (ADCS), EC 2.6.1.85
   Chorismate + L-Glutamine -> 4-amino-4-deoxychorismate + L-Glutamate  (cytosol)
   Genes: WP_089847251.1 and WP_089847274.1

2. 4-aminobenzoate synthase (ADCL), EC 4.1.3.38
   4-amino-4-deoxychorismate -> 4-Aminobenzoate + H+ + Pyruvate  (cytosol)
   Genes: WP_089846186.1 or WP_089846188.1

3. 1-deoxy-D-xylulose 5-phosphate synthase (DXPS), EC 2.2.1.7
   Glyceraldehyde 3-phosphate + H+ + Pyruvate -> CO2 + 1-deoxy-D-xylulose 5-phosphate  (cytosol)
   Genes: WP_089847743.1

4. 1-deoxy-D-xylulose reductoisomerase (DXPRIi), EC 1.1.1.267
   1-deoxy-D-xylulose 5-phosphate + H+ + NADPH -> 2-C-methyl-D-erythritol 4-phosphate + NADP+  (cytosol)
   Genes: WP_089850267.1

5. 2-C-methyl-D-erythritol 4-phosphate cytidylyltransferase (MEPCT), EC 2.7.7.60
   2-C-methyl-D-erythritol 4-phosphate + CTP + H+ -> 4-(cytidine 5'-diphospho)-2-C-methyl-D-erythritol + Diphosphate  (cytosol)
   Genes: WP_089848330.1

6. 4-(cytidine 5'-diphospho)-2-C-methyl-D-erythritol kinase (CDPMEK), EC 2.7.1.148
   4-(cytidine 5'-diphospho)-2-C-methyl-D-erythritol + ATP -> 2-phospho-4-(cytidine 5'-diphospho)-2-C-methyl-D-erythritol + ADP + H+  (cytosol)
   Genes: WP_089845946.1

7. 2-C-methyl-D-erythritol 2,4-cyclodiphosphate synthase (MECDPS), EC 4.6.1.12
   2-phospho-4-(cytidine 5'-diphospho)-2-C-methyl-D-erythritol -> 2-C-methyl-D-erythritol 2,4-cyclodiphosphate + CMP  (cytosol)
   Genes: WP_089848471.1

8. Pyridoxine 5'-phosphate synthase (PDX5PS)
   1-deoxy-D-xylulose 5-phosphate + NAD+ + O-Phospho-4-hydroxy-L-threonine -> CO2 + H+ + 2 H2O + NADH + Pyridoxine 5'-phosphate + Phosphate  (cytosol)
   Genes: WP_089846263.1 and WP_089851925.1

9. Pyridoxine 5'-phosphate oxidase (PDX5POi), EC 1.4.3.5
   O2 + Pyridoxine 5'-phosphate -> Hydrogen peroxide + Pyridoxal 5'-phosphate  (cytosol)
   Genes: WP_089847144.1 or WP_089848936.1

10. D-alanine transaminase (ALATA_D2)
   D-Alanine + Pyridoxal 5'-phosphate -> Pyridoxamine 5'-phosphate + Pyruvate  (cytosol)
   Genes: WP_089846921.1 or WP_089848371.1 or (WP_089846921.1 and WP_089848371.1)

11. Pyridoxamine 5'-phosphate oxidase (PYAM5PO), EC 1.4.3.5
   H2O + O2 + Pyridoxamine 5'-phosphate -> Hydrogen peroxide + Ammonium + Pyridoxal 5'-phosphate  (cytosol)
   Genes: WP_089847144.1 or WP_089848936.1

12. Alanine transaminase (ALATA_L2)
   L-Alanine + Pyridoxal 5'-phosphate -> Pyridoxamine 5'-phosphate + Pyruvate  (cytosol)
   Genes: WP_089846921.1 or WP_089848371.1 or (WP_089846921.1 and WP_089848371.1)

13. Thiazole phosphate synthesis (THZPSN)
   ATP + L-Cysteine + 1-deoxy-D-xylulose 5-phosphate + L-Tyrosine -> 4-Methyl-5-(2-phosphoethyl)-thiazole + L-Alanine + AMP + CO2 + H+ + H2O + Diphosphate + 4-Hydroxy-benzyl alcohol  (cytosol)
   Genes: WP_089848420.1 or WP_089849166.1 or WP_089849168.1

14. Thiamine-phosphate diphosphorylase (TMPPP), EC 2.5.1.3
   2-Methyl-4-amino-5-hydroxymethylpyrimidine diphosphate + 4-Methyl-5-(2-phosphoethyl)-thiazole + H+ -> Diphosphate + Thiamin monophosphate  (cytosol)
   Genes: WP_089846514.1

15. Thiamine-phosphate kinase (TMPK), EC 2.7.4.16
   ATP + Thiamin monophosphate -> ADP + Thiamine diphosphate  (cytosol)
   Genes: WP_089848420.1 or WP_089852120.1

16. Thiamin pyrophosphatase (TDP), EC 3.6.1.15
   H2O + Thiamine diphosphate -> H+ + Phosphate + Thiamin monophosphate  (cytosol)
   Genes: WP_089847855.1

17. Acidphosphatase (THMDP), EC 3.1.3.2
   2 H2O + Thiamine diphosphate -> H+ + 2 Phosphate + Thiamin  (cytosol)

18. Dihydrofolate synthase (DHFS), EC 6.3.2.17
   ATP + Dihydropteroate + L-Glutamate -> ADP + 7,8-Dihydrofolate + H+ + Phosphate  (cytosol)
   Genes: WP_089850448.1

19. Dihydrofolate reductase (DHFR), EC 1.5.1.3
   7,8-Dihydrofolate + H+ + NADPH <-> NADP+ + 5,6,7,8-Tetrahydrofolate  (cytosol)
   Genes: WP_089847066.1 or WP_089850298.1

20. Gamma-glutamylcysteine synthetase (GLUCYS), EC 6.3.2.2
   ATP + L-Cysteine + L-Glutamate -> ADP + Gamma-L-Glutamyl-L-cysteine + H+ + Phosphate  (cytosol)
   Genes: WP_089848452.1

21. Glutathione synthetase (GTHS), EC 6.3.2.3
   ATP + Gamma-L-Glutamyl-L-cysteine + Glycine -> ADP + Reduced glutathione + H+ + Phosphate  (cytosol)
   Genes: WP_089847767.1

22. Formaldehyde glutathione ligase (spontaneous) (FALGTHLs), EC 4.4.1.22
   Formaldehyde + Reduced glutathione <-> Hydroxymethylglutathione  (cytosol)
   Genes: none (spontaneous)

23. Formaldehyde dehydrogenase (FALDH2), EC 1.1.1, 1.1.1.284
   Hydroxymethylglutathione + NAD+ <-> S-Formylglutathione + H+ + NADH  (cytosol)
   Genes: WP_089851299.1

24. S-Formylglutathione hydralase (SFGTHi), EC 3.1.2.12
   S-Formylglutathione + H2O -> Formate + Reduced glutathione + H+  (cytosol)
   Genes: WP_089851305.1

25. Glutathione oxidoreductase (GTHOr), EC 1.8.1.7
   Oxidized glutathione + H+ + NADPH <-> 2 Reduced glutathione + NADP+  (cytosol)
   Genes: WP_089851176.1 or WP_089852455.1

26. Glutamyl-tRNA synthetase (GLUTRS), EC 6.1.1.24
   ATP + L-Glutamate + TRNA (Glu) -> AMP + L-Glutamyl-tRNA(Glu) + Diphosphate  (cytosol)
   Genes: WP_089847789.1 or WP_089852066.1

27. Glutamyl-tRNA reductase (GLUTRR), EC 1.2.1.70
   L-Glutamyl-tRNA(Glu) + H+ + NADPH -> L-Glutamate 1-semialdehyde + NADP+ + TRNA (Glu)  (cytosol)
   Genes: WP_089845953.1

28. Glutamate-1-semialdehyde aminotransferase (G1SAT), EC 5.4.3.8
   L-Glutamate 1-semialdehyde <-> 5-Amino-4-oxopentanoate  (cytosol)
   Genes: WP_089849274.1

29. Porphobilinogen synthase (PPBNGS), EC 4.2.1.24
   2 5-Amino-4-oxopentanoate -> H+ + 2 H2O + Porphobilinogen  (cytosol)
   Genes: WP_089850308.1

30. Hydroxymethylbilane synthase (HMBS), EC 4.3.1.8
   H2O + 4 Porphobilinogen -> Hydroxymethylbilane + 4 Ammonium  (cytosol)
   Genes: WP_089847644.1

31. Uroporphyrinogen-III synthase (UPP3S), EC 4.2.1.75
   Hydroxymethylbilane -> H2O + Uroporphyrinogen III  (cytosol)
   Genes: WP_089847642.1

32. Uroporphyrinogen methyltransferase (UPP3MT), EC 2.1.1.107
   2 S-Adenosyl-L-methionine + Uroporphyrinogen III -> 2 S-Adenosyl-L-homocysteine + Dihydrosirohydrochlorin + H+  (cytosol)
   Genes: WP_089846433.1 or WP_089847640.1 or WP_089851615.1

33. Sirohydrochlorin dehydrogenase (NAD) (SHCHD2), EC 1.3.1.76
   Dihydrosirohydrochlorin + NAD+ -> H+ + NADH + Sirohydrochlorin  (cytosol)
   Genes: WP_089846433.1 or WP_089851615.1

34. Sirohydrochlorin ferrochelatase (SHCHF), EC 4.99.1.4
   Fe2+ + Sirohydrochlorin -> 3 H+ + Siroheme  (cytosol)
   Genes: WP_089846433.1 or WP_089851615.1

35. Uroporphyrinogen decarboxylase (uroporphyrinogen III) (UPPDC1), EC 4.1.1.37
   4 H+ + Uroporphyrinogen III -> 4 CO2 + Coproporphyrinogen III  (cytosol)
   Genes: WP_089847730.1

36. Coproporphyrinogen oxidase (O2 required) (CPPPGO), EC 1.3.3.3
   Coproporphyrinogen III + 2 H+ + O2 -> 2 CO2 + 2 H2O + Protoporphyrinogen IX  (cytosol)
   Genes: WP_089850083.1

37. Protoporphyrinogen oxidase (aerobic) (PPPGO), EC 1.3.3.4
   1.5 O2 + Protoporphyrinogen IX -> 3 H2O + Protoporphyrin  (cytosol)
   Genes: WP_089845957.1 or WP_089849272.1

38. Ferrochelatase (FCLT), EC 4.99.1.1
   Fe2+ + Protoporphyrin -> 2 H+ + Protoheme  (cytosol)
   Genes: WP_089847473.1

39. Heme O synthase (HEMEOS), EC 2.5.1.-
   Farnesyl diphosphate + H2O + Protoheme -> Heme O + Diphosphate  (cytosol)
   Genes: WP_089848883.1

40. Oxygen Independent coproporphyrinogen-III oxidase (CPPPGO2), EC 1.3.99.22
   2 S-Adenosyl-L-methionine + Coproporphyrinogen III -> 2 CO2 + 2 5'-Deoxyadenosine + 2 L-Methionine + Protoporphyrinogen IX  (cytosol)
   Genes: WP_089846397.1 or WP_089849282.1

41. 5'-deoxyadenosine nuclosidase (5DOAN)
   5'-Deoxyadenosine + H2O -> 5'-deoxyribose + Adenine  (cytosol)

42. O-Phospho-4-hydroxy-L-threonine:2-oxoglutarate aminotransferase (OHPBAT), EC 2.6.1.52
   L-Glutamate + 2-Oxo-3-hydroxy-4-phosphobutanoate <-> 2-Oxoglutarate + O-Phospho-4-hydroxy-L-threonine  (cytosol)
   Genes: WP_089850894.1

43. 4-Hydroxy-L-threonine synthase (4HTHRS), EC 4.2.3.1
   H2O + O-Phospho-4-hydroxy-L-threonine -> 4-Hydroxy-L-threonine + Phosphate  (cytosol)
   Genes: WP_089849911.1

44. 4-amino-2-methyl-5-phosphomethylpyrimidine synthetase (AMPMS)
   5-amino-1-(5-phospho-D-ribosyl)imidazole + H2O -> 4-Amino-2-methyl-5-phosphomethylpyrimidine + 2 Formate + 4 H+  (cytosol)
   Genes: WP_089851390.1

45. Phosphomethylpyrimidine kinase (PMPK), EC 2.7.4.7
   4-Amino-2-methyl-5-phosphomethylpyrimidine + ATP -> 2-Methyl-4-amino-5-hydroxymethylpyrimidine diphosphate + ADP  (cytosol)
   Genes: WP_089847671.1 or WP_089849350.1

46. 2-Methyl-4-amino-5-hydroxymethylpyrimidine diphosphatase (2MAHMP)
   2-Methyl-4-amino-5-hydroxymethylpyrimidine diphosphate + H2O -> 4-Amino-2-methyl-5-phosphomethylpyrimidine + H+ + Phosphate  (cytosol)
   Genes: WP_089847855.1

47. 4-amino-2-methyl-5-phosphomethylpyrimidine synthetase (AMPMS2)
   5-amino-1-(5-phospho-D-ribosyl)imidazole + H2O + NAD+ -> 4-Amino-2-methyl-5-phosphomethylpyrimidine + 2 Formate + 3 H+ + NADH  (cytosol)
   Genes: WP_089851390.1

48. 5-amino-6-(5-phosphoribosylamino)uracil reductase (APRAUR), EC 1.1.1.193
   5-Amino-6-(5'-phosphoribosylamino)uracil + H+ + NADPH -> 5-Amino-6-(5'-phosphoribitylamino)uracil + NADP+  (cytosol)
   Genes: WP_089848412.1

49. Pyrimidine phosphatase (PMDPHT), EC 3.1.3.-
   5-Amino-6-(5'-phosphoribitylamino)uracil + H2O -> 4-(1-D-Ribitylamino)-5-aminouracil + Phosphate  (cytosol)
   Genes: WP_089852008.1

50. Riboflavin synthase (RBFSa), EC 2.5.1.78
   4-(1-D-Ribitylamino)-5-aminouracil + 3,4-dihydroxy-2-butanone 4-phosphate -> 6,7-Dimethyl-8-(1-D-ribityl)lumazine + 2 H2O + Phosphate  (cytosol)
   Genes: WP_089848416.1 or WP_089850573.1

51. Riboflavin synthase (RBFSb), EC 2.5.1.9
   2 6,7-Dimethyl-8-(1-D-ribityl)lumazine -> 4-(1-D-Ribitylamino)-5-aminouracil + Riboflavin  (cytosol)

52. Flavin reductase (FLVR), EC 1.5.1.41
   H+ + NADPH + Riboflavin -> NADP+ + Reduced riboflavin  (cytosol)
   Genes: WP_089850296.1

53. Flavin reductase (NAD) (FLVRx), EC 1.5.1.41
   H+ + NADH + Riboflavin -> NAD+ + Reduced riboflavin  (cytosol)
   Genes: WP_089850296.1

54. Riboflavin kinase (RBFK), EC 2.7.1.26
   ATP + Riboflavin -> ADP + FMN + H+  (cytosol)
   Genes: WP_089848142.1

55. FMN adenylyltransferase (FMNAT), EC 2.7.7.2
   ATP + FMN + H+ -> FAD + Diphosphate  (cytosol)
   Genes: WP_089848142.1

56. FMN reductase (FMNRx), EC 1.5.1.42
   FMN + H+ + NADH -> Reduced FMN + NAD+  (cytosol)
   Genes: WP_089850296.1 or WP_089852179.1

57. FMN reductase (FMNRx2), EC 1.5.1.39
   FMN + H+ + NADPH -> Reduced FMN + NADP+  (cytosol)
   Genes: WP_089850296.1

58. Aspartate 1-decarboxylase (ASP1DC), EC 4.1.1.15
   L-Aspartate + H+ -> Beta-Alanine + CO2  (cytosol)
   Genes: WP_089852080.1

59. Pantothenate synthase (PANTS), EC 6.3.2.1
   Beta-Alanine + ATP + (R)-Pantoate -> AMP + H+ + (R)-Pantothenate + Diphosphate  (cytosol)
   Genes: WP_089852078.1

60. Pantothenate kinase (PNTK), EC 2.7.1.33
   ATP + (R)-Pantothenate -> D-4'-Phosphopantothenate + ADP + H+  (cytosol)
   Genes: WP_089848280.1

61. Phosphopantothenate-cysteine ligase (PPNCL2), EC 6.3.2.5
   D-4'-Phosphopantothenate + CTP + L-Cysteine -> N-((R)-4-Phosphopantothenoyl)-L-cysteine + CMP + H+ + Diphosphate  (cytosol)
   Genes: WP_089849858.1

62. Phosphopantothenoylcysteine decarboxylase (PPCDC), EC 4.1.1.36
   N-((R)-4-Phosphopantothenoyl)-L-cysteine + H+ -> CO2 + Pantetheine 4'-phosphate  (cytosol)
   Genes: WP_089849858.1

63. Pantetheine-phosphate adenylyltransferase (PTPATi), EC 2.7.7.3
   ATP + H+ + Pantetheine 4'-phosphate -> Dephospho-CoA + Diphosphate  (cytosol)
   Genes: WP_089851048.1

64. Dephospho-CoA kinase (DPCOAK), EC 2.7.1.24
   ATP + Dephospho-CoA -> ADP + CoA + H+  (cytosol)
   Genes: WP_089850875.1

65. L-aspartate oxidase (ASPO3)
   L-Aspartate + Ubiquinone-8 -> H+ + Iminoaspartate + Ubiquinol-8  (cytosol)
   Genes: WP_089849151.1

66. Quinolinate synthase (QULNS), EC 2.5.1.72
   Dihydroxyacetone phosphate + Iminoaspartate -> 2 H2O + Phosphate + Quinolinate  (cytosol)
   Genes: WP_089847358.1

67. Nicotinate-nucleotide diphosphorylase (carboxylating) (NNDPR), EC 2.4.2.19
   2 H+ + 5-Phospho-alpha-D-ribose 1-diphosphate + Quinolinate -> CO2 + Nicotinate D-ribonucleotide + Diphosphate  (cytosol)
   Genes: WP_089847381.1

68. L-aspartate oxidase (ASPO5), EC 1.5.99
   L-Aspartate + Fumarate -> H+ + Iminoaspartate + Succinate  (cytosol)
   Genes: WP_089849151.1

69. L-aspartate oxidase (ASPO6), EC 1.4.3.16
   L-Aspartate + O2 -> H+ + Hydrogen peroxide + Iminoaspartate  (cytosol)
   Genes: WP_089849151.1

70. Biotin synthase (ala-L producing) (BTS2)
   L-Cysteine + Dethiobiotin -> L-Alanine + Biotin + 2 H+  (cytosol)
   Genes: WP_089849830.1

71. Biotin synthase (BTS3r), EC 2.8.1.6
   Dethiobiotin + 2 Sulfur <-> Biotin + Hydrogen sulfide  (cytosol)

72. Biotin synthase (BTS4), EC 2.8.1.6
   S-Adenosyl-L-methionine + Dethiobiotin + Sulfur -> Biotin + 5'-Deoxyadenosine + H+ + L-Methionine  (cytosol)
   Genes: WP_089849830.1

73. Cobinamide adenyltransferase (CBIAT), EC 2.5.1.17
   ATP + Cobinamide + H+ <-> Adenosyl cobinamide + Inorganic triphosphate  (cytosol)
   Genes: WP_089847162.1

74. Cob(I)alamin adenosyltransferase (CBLAT), EC 2.5.1.17
   ATP + Cob(I)alamin + H+ <-> Adenosylcobalamin + Inorganic triphosphate  (cytosol)
   Genes: WP_089847162.1

75. Cobinamide adenyltransferase (CBIAT_DELETE)
   ATP + Cobinamide + H2O -> Adenosyl cobinamide + Phosphate + Diphosphate  (cytosol)
   Genes: WP_089847162.1

76. Cob(I)alamin adenosyltransferase (CBLAT_DELETE), EC 2.5.1.17
   ATP + Cob(I)alamin + H2O -> Adenosylcobalamin + Phosphate + Diphosphate  (cytosol)
   Genes: WP_089847162.1

77. Chorismate pyruvate lyase (CHRPL), EC 4.1.3.40
   Chorismate -> 4-Hydroxybenzoate + Pyruvate  (cytosol)
   Genes: WP_089851249.1

78. Hydroxybenzoate octaprenyltransferase (HBZOPT), EC 2.5.1.39
   4-Hydroxybenzoate + All-trans-Octaprenyl diphosphate -> 3-Octaprenyl-4-hydroxybenzoate + Diphosphate  (cytosol)
   Genes: WP_089851217.1

79. Octaprenyl-hydroxybenzoate decarboxylase (OPHBDC), EC 4.1.1.98
   3-Octaprenyl-4-hydroxybenzoate + H+ -> 2-Octaprenylphenol + CO2  (cytosol)
   Genes: WP_089850293.1

80. 2-Octaprenylphenol hydroxylase (OPHHX)
   2-Octaprenylphenol + 0.5 O2 -> 2-Octaprenyl-6-hydroxyphenol  (cytosol)
   Genes: WP_089850319.1

81. Cyclic pyranopterin monophosphate synthase (CPMPS), EC 4.1.99.18
   GTP + H2O -> Cyclic pyranopterin monophosphate + Diphosphate  (cytosol)

82. Molybdopterin synthase (MPTS)
   Cyclic pyranopterin monophosphate + Cu2+ + 2 MoaD Protein with thiocarboxylate -> 5 H+ + 2 MoaD Protein with carboxylate + Molybdopterin  (cytosol)

83. Molybdopterin synthase sulfurylase (MPTSS)
   ATP + H+ + MoaD Protein with carboxylate -> MoaD Protein with bound AMP + Diphosphate  (cytosol)
   Genes: WP_089845961.1

84. MoaD sulfuration (nadh, assumed) (MOADSUx)
   IscS with bound sulfur + MoaD Protein with bound AMP + NADH -> AMP + IscS sulfur acceptor protein + MoaD Protein with thiocarboxylate + NAD+  (cytosol)

85. ISC Cysteine desulfuration (ICYSDS)
   L-Cysteine + IscS sulfur acceptor protein -> L-Alanine + IscS with bound sulfur  (cytosol)
   Genes: WP_089850055.1

86. Molybdopterin adenylyltransferase (MPTAT), EC 2.7.7.75
   ATP + H+ + Molybdopterin -> Adenylated molybdopterin + Diphosphate  (cytosol)
   Genes: WP_089846477.1

87. Bis-molybdenum cofactor synthase (BMOCOS)
   Molybdenum cofactor + Adenylated molybdopterin -> AMP + Bis-molybdenum cofactor + Cu2+  (cytosol)
   Genes: WP_089850541.1

88. Bis-molybdopterin guanine dinucleotide synthase (single GDP) (BMOGDS1)
   Bis-molybdenum cofactor + GTP + H+ -> Bis-molybdopterin mono-guanine dinucleotide + Diphosphate  (cytosol)
   Genes: WP_089848943.1 or WP_089850544.1 or (WP_089850542.1 and WP_089850544.1)

89. Bis-molybdopterin guanine dinucleotide synthase (BMOGDS2)
   Bis-molybdopterin mono-guanine dinucleotide + GTP + H+ -> Bis-molybdopterin guanine dinucleotide + Diphosphate  (cytosol)
   Genes: WP_089848943.1 or WP_089850544.1 or (WP_089850542.1 and WP_089850544.1)

90. Molybdenum cofactor synthase (MOCOS)
   2 H+ + Molybdate + Adenylated molybdopterin -> AMP + Cu2+ + H2O + Molybdenum cofactor  (cytosol)
   Genes: WP_089850541.1

91. 3,4-Dihydroxy-2-butanone-4-phosphate synthase (DB4PS), EC 4.1.99.12
   D-Ribulose 5-phosphate -> 3,4-dihydroxy-2-butanone 4-phosphate + Formate + H+  (cytosol)
   Genes: WP_089848414.1 or WP_089851372.1

92. 1-hydroxy-2-methyl-2-(E)-butenyl 4-diphosphate reductase (dmpp) (DMPPS), EC 1.17.1.2
   H+ + 1-hydroxy-2-methyl-2-(E)-butenyl 4-diphosphate + NADH -> Dimethylallyl diphosphate + H2O + NAD+  (cytosol)
   Genes: WP_089850885.1

93. Dimethylallyltranstransferase (DMATT), EC 2.5.1.1
   Dimethylallyl diphosphate + Isopentenyl diphosphate -> Geranyl diphosphate + Diphosphate  (cytosol)
   Genes: WP_089847745.1

94. Geranyltranstransferase (GRTT), EC 2.5.1.10
   Geranyl diphosphate + Isopentenyl diphosphate -> Farnesyl diphosphate + Diphosphate  (cytosol)
   Genes: WP_089847745.1

95. Octaprenyl pyrophosphate synthase (OCTDPS), EC 2.5.1.90
   Farnesyl diphosphate + 5 Isopentenyl diphosphate -> All-trans-Octaprenyl diphosphate + 5 Diphosphate  (cytosol)
   Genes: WP_089848154.1

96. 1,4-dihydroxy-2-naphthoate octaprenyltransferase (DHNAOT)
   1,4-Dihydroxy-2-naphthoate + All-trans-Octaprenyl diphosphate -> 2-Demethylmenaquinone 8 + CO2 + H+ + Diphosphate  (cytosol)
   Genes: WP_089849392.1

97. S-adenosylmethione:2-demethylmenaquinone methyltransferase (AMMQT8_2)
   2-Demethylmenaquinone 8 + S-Adenosyl-L-methionine -> S-Adenosyl-L-homocysteine + H+ + Menaquinone 8  (cytosol)
   Genes: WP_089848707.1 or WP_089850332.1

98. L-aspartate oxidase (ASPO4)
   L-Aspartate + Menaquinone 8 -> H+ + Iminoaspartate + Menaquinol 8  (cytosol)
   Genes: WP_089849151.1

99. 1,4-dihydroxy-2-naphthoate octaprenyltransferase (DHNAOT4), EC 2.5.1.74
   1,4-Dihydroxy-2-naphthoate + H+ + All-trans-Octaprenyl diphosphate -> 2-Demethylmenaquinol 8 + CO2 + Diphosphate  (cytosol)
   Genes: WP_089849392.1

100. S-adenosylmethione:2-demthylmenaquinole methyltransferase (menaquinone 8) (AMMQLT8), EC 2.1.1.163
   2-Demethylmenaquinol 8 + S-Adenosyl-L-methionine -> S-Adenosyl-L-homocysteine + H+ + Menaquinol 8  (cytosol)
   Genes: WP_089850332.1 or WP_089851436.1

101. Undecaprenyl diphosphate synthase (UDCPDPS), EC 2.5.1, 2.5.1.31, 2.5.1.
   Farnesyl diphosphate + 8 Isopentenyl diphosphate -> 8 Diphosphate + Undecaprenyl diphosphate  (cytosol)
   Genes: WP_089850262.1

102. Isopentenyl-diphosphate D-isomerase (IPDDI), EC 5.3.3.2
   Isopentenyl diphosphate <-> Dimethylallyl diphosphate  (cytosol)
   Genes: WP_089849062.1 or WP_089851448.1

103. Erythrose 4-phosphate dehydrogenase (E4PD), EC 1.2.1.72
   D-Erythrose 4-phosphate + H2O + NAD+ <-> 4-Phospho-D-erythronate + 2 H+ + NADH  (cytosol)
   Genes: WP_089846653.1 or WP_089850385.1

104. Erythronate 4-phosphate (4per) dehydrogenase (PERD), EC 1.1.1.290
   4-Phospho-D-erythronate + NAD+ <-> H+ + NADH + 2-Oxo-3-hydroxy-4-phosphobutanoate  (cytosol)
   Genes: WP_089847900.1

105. FAD reductase (FADRx), EC 1.5.1.45
   FAD + H+ + NADH -> FADH2 + NAD+  (cytosol)
   Genes: WP_089846516.1 or WP_089850296.1

106. Fe(III) reduction (FE3Ri)
   FADH2 + 2 Fe3+ -> FAD + 2 Fe2+ + 2 H+  (cytosol)
   Genes: WP_089850296.1

107. SUF [2Fe-2S] Synthesis II (S2FE2SS2)
   ATP + FADH2 + 2 Fe2+ + H2O + SufBCD with bound [2Fe-2S] cluster + 2 SufSE with bound sulfur -> ADP + FAD + 7 H+ + Phosphate + SufBCD with two bound [2Fe-2S] clusters + 2 SufSE sulfur acceptor complex  (cytosol)

108. SUF [4Fe-4S] Reduction (S4FE4SR)
   FADH2 + 2 H+ + SufBCD with two bound [2Fe-2S] clusters -> FAD + SufBCD with bound [4Fe-4S] cluster  (cytosol)
   Genes: WP_089849594.1 and WP_089849597.1 and WP_089849599.1

109. SUF [4Fe-4S] Transfer (S4FE4ST)
   4 H+ + SufBCD with bound [4Fe-4S] cluster -> [4Fe-4S] iron-sulfur cluster + SufBCD scaffold complex  (cytosol)

110. Lipoate synthase (LIPOS)
   [4Fe-4S] iron-sulfur cluster + 2 S-Adenosyl-L-methionine + H+ + NAD+ + Octanoate (protein bound) -> [2Fe-2S] iron-sulfur cluster + 2 5'-Deoxyadenosine + 2 Fe2+ + Lipoate (protein bound) + 2 L-Methionine + NADH  (cytosol)
   Genes: WP_089849775.1

111. Biotin synthase (BTS5)
   [2Fe-2S] iron-sulfur cluster + S-Adenosyl-L-methionine + Dethiobiotin -> [2Fe-1S] desulfurated iron-sulfur cluster + Biotin + 5'-Deoxyadenosine + H+ + L-Methionine  (cytosol)
   Genes: WP_089849830.1

112. SUF [2Fe-2S] regeneration (S2FE2SR)
   [2Fe-1S] desulfurated iron-sulfur cluster + ATP + H2O + SufBCD scaffold complex + SufSE with bound sulfur -> ADP + 5 H+ + Phosphate + SufBCD with bound [2Fe-2S] cluster + SufSE sulfur acceptor complex  (cytosol)
   Genes: WP_089848900.1 and WP_089849594.1 and WP_089849597.1 and WP_089849599.1 and WP_089849601.1

113. SUF Cysteine desulfuration (SCYSDS)
   L-Cysteine + SufSE sulfur acceptor complex -> L-Alanine + SufSE with bound sulfur  (cytosol)
   Genes: WP_089848900.1 and WP_089849601.1

114. Glutathione hydralase (periplasmic) (GTHRDHpp), EC 3.4.19, 3.4.19.13
   Reduced glutathione + H2O -> Cys-Gly + L-Glutamate  (periplasm)
   Genes: WP_089847240.1

115. GTP cyclohydrolase I (GTPCI), EC 3.5.4.16
   GTP + H2O -> 2-Amino-4-hydroxy-6-(erythro-1,2,3-trihydroxypropyl)dihydropteridine triphosphate + Formate + H+  (cytosol)
   Genes: WP_089849705.1

116. Dihydroneopterin triphosphate pyrophosphatase (DNTPPA), EC 3.6.1.67
   2-Amino-4-hydroxy-6-(erythro-1,2,3-trihydroxypropyl)dihydropteridine triphosphate + H2O -> Dihydroneopterin monophosphate + H+ + Diphosphate  (cytosol)
   Genes: WP_089846139.1 or WP_089847053.1 or WP_089847425.1 or WP_089851602.1

117. Dihydroneopterin monophosphate dephosphorylase (DNMPPA), EC 3.6.1.-
   Dihydroneopterin monophosphate + H2O -> Dihydroneopterin + Phosphate  (cytosol)
   Genes: WP_089847053.1 or WP_089847425.1 or WP_089848978.1 or WP_089851602.1

118. GTP diphosphokinase (GTPDPK), EC 2.7.6.5
   ATP + GTP -> AMP + Guanosine 3'-diphosphate 5'-triphosphate + H+  (cytosol)
   Genes: WP_089846274.1

119. Guanosine-5'-triphosphate,3'-diphosphate diphosphatase (GTPDPDP), EC 3.6.1.40
   Guanosine 3'-diphosphate 5'-triphosphate + H2O -> H+ + Phosphate + Guanosine 3',5'-bis(diphosphate)  (cytosol)
   Genes: WP_089850289.1

120. Guanosine-3',5'-bis(diphosphate) 3'-diphosphatase (PPGPPDP), EC 3.1.7.2
   H2O + Guanosine 3',5'-bis(diphosphate) -> GDP + Diphosphate  (cytosol)
   Genes: WP_089851236.1

121. Hydroxyethylthiazole kinase (HETZK), EC 2.7.1.50
   4-Methyl-5-(2-hydroxyethyl)-thiazole + ATP -> 4-Methyl-5-(2-phosphoethyl)-thiazole + ADP + H+  (cytosol)
   Genes: WP_089846516.1

122. Hydroxymethylpyrimidine kinase (ATP) (HMPK1), EC 2.7.1.49
   4-Amino-5-hydroxymethyl-2-methylpyrimidine + ATP -> 4-Amino-2-methyl-5-phosphomethylpyrimidine + ADP + H+  (cytosol)
   Genes: WP_089847671.1 or WP_089849350.1 or WP_089851209.1

123. Isochorismate synthase (ICHORS), EC 5.4.4.2
   Chorismate <-> Isochorismate  (cytosol)

124. 1-hydroxy-2-methyl-2-(E)-butenyl 4-diphosphate reductase (ipdp) (IPDPS), EC 1.17.1.2
   H+ + 1-hydroxy-2-methyl-2-(E)-butenyl 4-diphosphate + NADH -> H2O + Isopentenyl diphosphate + NAD+  (cytosol)
   Genes: WP_089848136.1 or WP_089850885.1

125. Lipoyl(octanoyl) transferase (LIPOCT)
   H+ + Octanoyl-ACP (n-C8:0ACP) -> Acyl carrier protein + Octanoate (protein bound)  (cytosol)
   Genes: WP_089849773.1

126. 3-methyl-2-oxobutanoate hydroxymethyltransferase (MOHMT), EC 2.1.2.11
   3-Methyl-2-oxobutanoate + H2O + 5,10-Methylenetetrahydrofolate -> 2-Dehydropantoate + 5,6,7,8-Tetrahydrofolate  (cytosol)
   Genes: WP_089852076.1

127. 2-dehydropantoate 2-reductase (DPR), EC 1.1.1.169
   2-Dehydropantoate + H+ + NADPH -> NADP+ + (R)-Pantoate  (cytosol)
   Genes: WP_089846282.1

128. NAD diphosphatase (NADDP), EC 3.6.1.9
   H2O + NAD+ -> AMP + 2 H+ + NMN  (cytosol)
   Genes: WP_089848531.1 or WP_089849009.1

129. Nicotinamide-nucleotide adenylyltransferase (NMNAT), EC 2.7.7.18
   ATP + H+ + NMN -> NAD+ + Diphosphate  (cytosol)
   Genes: WP_089848749.1

130. NAD kinase (NADK), EC 2.7.1.23
   ATP + NAD+ -> ADP + H+ + NADP+  (cytosol)
   Genes: WP_089849638.1

131. NAD synthase (nh3) (NADS1), EC 6.3.1.5
   ATP + Deamino-NAD+ + Ammonium -> AMP + H+ + NAD+ + Diphosphate  (cytosol)
   Genes: WP_089852102.1

132. Nicotinamidase (NNAM), EC 3.5.1.19
   H2O + Nicotinamide -> Nicotinate + Ammonium  (cytosol)
   Genes: WP_089846771.1 or WP_089852497.1

133. Pyridoxal kinase (PYDXK), EC 2.7.1.35
   ATP + Pyridoxal -> ADP + H+ + Pyridoxal 5'-phosphate  (cytosol)

134. Ribosylnicotinamide kinase (RNMK), EC 2.7.1.22
   ATP + N Ribosylnicotinamide C11H15N2O5 -> ADP + H+ + NMN  (cytosol)
   Genes: WP_089850137.1

135. O-succinylbenzoate-CoA synthase (SUCBZS), EC 4.2.1.113
   2-Succinyl-6-hydroxy-2,4-cyclohexadiene-1-carboxylate -> H2O + O-Succinylbenzoate  (cytosol)

136. O-succinylbenzoate-CoA ligase (SUCBZL), EC 6.2.1.26
   ATP + CoA + O-Succinylbenzoate -> AMP + Diphosphate + O-Succinylbenzoyl-CoA  (cytosol)
   Genes: WP_089846530.1 or WP_089851874.1

137. Naphthoate synthase (NPHS), EC 4.1.3.36
   O-Succinylbenzoyl-CoA -> CoA + 1,4-Dihydroxy-2-naphthoate  (cytosol)

Genes: WP_089847855.1, WP_089849911.1, WP_089846186.1, WP_089846188.1, WP_089847251.1, WP_089847274.1, WP_089846921.1, WP_089848371.1, WP_089850332.1, WP_089851436.1, WP_089848707.1, WP_089851390.1, WP_089848412.1, WP_089852080.1, WP_089849151.1, WP_089850541.1, WP_089848943.1, WP_089850544.1, WP_089850542.1, WP_089849830.1, WP_089847162.1, WP_089845946.1, WP_089851249.1, WP_089850083.1, WP_089846397.1, WP_089849282.1, WP_089848414.1, WP_089851372.1, WP_089847066.1, WP_089850298.1, WP_089850448.1, WP_089849392.1, WP_089847745.1, WP_089850885.1, WP_089847053.1, WP_089847425.1, WP_089848978.1, WP_089851602.1, WP_089846139.1, WP_089850875.1, WP_089846282.1, WP_089850267.1, WP_089847743.1, WP_089846653.1, WP_089850385.1, WP_089846516.1, WP_089850296.1, WP_089851299.1, WP_089847473.1, WP_089848142.1, WP_089852179.1, WP_089849274.1, WP_089848452.1, WP_089845953.1, WP_089847789.1, WP_089852066.1, WP_089851176.1, WP_089852455.1, WP_089847240.1, WP_089847767.1, WP_089849705.1, WP_089850289.1, WP_089846274.1, WP_089851217.1, WP_089848883.1, WP_089847644.1, WP_089847671.1, WP_089849350.1, WP_089851209.1, WP_089850055.1, WP_089849062.1, WP_089851448.1, WP_089848136.1, WP_089849773.1, WP_089849775.1, WP_089848471.1, WP_089848330.1, WP_089852076.1, WP_089846477.1, WP_089845961.1, WP_089848531.1, WP_089849009.1, WP_089849638.1, WP_089852102.1, WP_089848749.1, WP_089846771.1, WP_089852497.1, WP_089847381.1, WP_089848154.1, WP_089850894.1, WP_089850293.1, WP_089850319.1, WP_089852078.1, WP_089847144.1, WP_089848936.1, WP_089846263.1, WP_089851925.1, WP_089847900.1, WP_089852008.1, WP_089848280.1, WP_089850308.1, WP_089849858.1, WP_089851236.1, WP_089845957.1, WP_089849272.1, WP_089851048.1, WP_089847358.1, WP_089848416.1, WP_089850573.1, WP_089850137.1, WP_089848900.1, WP_089849594.1, WP_089849597.1, WP_089849599.1, WP_089849601.1, WP_089851305.1, WP_089846433.1, WP_089851615.1, WP_089846530.1, WP_089851874.1, WP_089848420.1, WP_089849166.1, WP_089849168.1, WP_089852120.1, WP_089846514.1, WP_089850262.1, WP_089847640.1, WP_089847642.1, WP_089847730.1